A KEGG organism pathway
Organism: Pseudomonas paraeruginosa PA7 (Prokaryotes > Bacteria > other Gammaproteobacteria > Pseudomonas)
Projected from a reference pathway through KEGG orthologs, so not all of it need apply to this organism.

## Reactions
- D-Glucose 1-phosphate => dTDP-glucose. dTTP + D-Glucose 1-phosphate <=> Diphosphate + dTDP-glucose (R02328, EC 2.7.7.24). Catalysed by glucose-1-phosphate thymidylyltransferase: rfbA (PSPA7_5902).
- dTDP-glucose => dTDP-4-oxo-6-deoxy-D-glucose. dTDP-glucose <=> dTDP-4-oxo-6-deoxy-D-glucose + H2O (R06513, EC 4.2.1.46). Catalysed by dTDP-glucose 4,6-dehydratase: rfbB (PSPA7_5900).

The pathway described above: Acarbose and validamycin biosynthesis - Pseudomonas paraeruginosa PA7
KEGG pathway pap00525
Class: Metabolism > Biosynthesis of other secondary metabolites
